A KEGG organism pathway
Organism: Enterococcus montenegrensis (Prokaryotes > Bacteria > Bacilli > Enterococcus)
Genes are placed on KEGG's reference pathway by orthology. The organism may not use every step.
Only part of this genome's gene assignments is listed here.

Reactions:
- L-Tyrosine <=> 3-(4-Hydroxyphenyl)pyruvate. L-Tyrosine + 2-Oxoglutarate <=> 3-(4-Hydroxyphenyl)pyruvate + L-Glutamate (R00734, EC 2.6.1.9). Catalysed by histidinol-phosphate aminotransferase: hisC (P3T75_00815).
- Prephenate => 3-(4-Hydroxyphenyl)pyruvate. Prephenate + NAD+ <=> 3-(4-Hydroxyphenyl)pyruvate + CO2 + NADH + H+ (R01728, EC 1.3.1.12). Catalysed by prephenate dehydrogenase: P3T75_06885.

This pathway is Novobiocin biosynthesis - Enterococcus montenegrensis.
KEGG pathway ems00401
Class: Metabolism > Biosynthesis of other secondary metabolites
